# C5-Branched dibasic acid metabolism - Kluyvera cryocrescens
KEGG pathway kcy00660
Organism: Kluyvera cryocrescens (Prokaryotes > Bacteria > Enterobacteria > Kluyvera)
Derived from the reference map by orthology, which does not show that the pathway is active here.
Class: Metabolism > Carbohydrate metabolism

Isoleucine biosynthesis, pyruvate => 2-oxobutanoate (module M00535, partly present):
Step 1: Pyruvate => (R)-2-Methylmalate. Reaction R07399. No gene is listed for this step.
Step 2: (R)-2-Methylmalate <=> 2-Methylmaleate. (R)-2-Methylmalate <=> 2-Methylmaleate + H2O (R03896, EC 4.2.1.35). Catalysed by 3-isopropylmalate/(R)-2-methylmalate dehydratase large subunit: leuC (RIN60_19065); 3-isopropylmalate/(R)-2-methylmalate dehydratase small subunit: leuD (RIN60_19070).
Step 3: 2-Methylmaleate <=> D-erythro-3-Methylmalate. 2-Methylmaleate + H2O <=> D-erythro-3-Methylmalate (R03898, EC 4.2.1.35). Catalysed by 3-isopropylmalate/(R)-2-methylmalate dehydratase large subunit: leuC; 3-isopropylmalate/(R)-2-methylmalate dehydratase small subunit: leuD.
Step 4: D-erythro-3-Methylmalate <=> 2-Oxobutanoate. 2-Oxobutanoate + CO2 + NADH + H+ <=> D-erythro-3-Methylmalate + NAD+ (R00994, EC 1.1.1.85). Catalysed by 3-isopropylmalate dehydrogenase: leuB (RIN60_19060).

Further reactions:
- Pyruvate => (S)-2-Acetolactate. (S)-2-Acetolactate + CO2 <=> 2 Pyruvate (R00226, EC 2.2.1.6). Catalysed by acetolactate synthase I/II/III large subunit: ilvB (RIN60_00150), RIN60_03890, ilvI (RIN60_19040), ilvG (RIN60_22000); acetolactate synthase I/III small subunit: ilvN (RIN60_00155), ilvN (RIN60_19035); acetolactate synthase II small subunit: ilvM (RIN60_21995).
- Itaconate <=> Itaconyl-CoA. ATP + Itaconate + CoA <=> ADP + Orthophosphate + Itaconyl-CoA (R02404, EC 6.2.1.5). Catalysed by succinyl-CoA synthetase alpha subunit: sucD (RIN60_16290); succinyl-CoA synthetase beta subunit: sucC (RIN60_16295).
